Aromatic Compound degradation in Pseudaminobacter manganicus JH 7
Subsystem of EMBL GEMs Pseudaminobacter manganicus JH 7, a genome-scale metabolic model of Pseudaminobacter manganicus JH 7. It holds 6 reactions and 4 genes.
The model file names no subsystems; reactions are grouped by the subsystem or pathway that their identifiers have in BiGG, VMH, KEGG or MetaCyc, so a group may be only a fragment of its pathway.

1. Benzoylsuccinyl-CoA thiolase
   CoA + 4 H+ + O-Succinylbenzoyl-CoA <-> Succinyl-CoA + Benzoyl-CoA  (cytosol)

2. Benzaldehyde dehydrogenase, EC 1.2.1.29
   H2O + NAD+ + Benzaldehyde -> 2 H+ + NADH + Benzoate  (cytosol)
   Genes: WP_080917946.1

3. Benzoate CoA ligase, EC 6.2.1.25
   ATP + CoA + 4 H+ + Benzoate -> AMP + Diphosphate + Benzoyl-CoA  (cytosol)

4. VNDH 2, EC 1.2.1.64
   H2O + NAD+ + 4-Hydroxybenzaldehyde -> 4-Hydroxybenzoate + 2 H+ + NADH  (cytosol)
   Genes: WP_080917946.1

5. 4-hydroxybenzoate--coenzyme A ligase, EC 6.2.1.27
   4-Hydroxybenzoate + ATP + CoA -> AMP + Diphosphate + 4 hydroxybenoyl CoA  (cytosol)

6. 4-hydroxybenzoylCoA reducatse
   6 H+ + 4 hydroxybenoyl CoA + Ferredoxin (reduced form 4:2) -> H2O + Benzoyl-CoA + Ferredoxin (oxidized form 4:2)  (cytosol)
   Genes: WP_080920932.1 and WP_080920933.1 and WP_080920934.1

Genes: WP_080920932.1, WP_080920933.1, WP_080920934.1, WP_080917946.1